Cholesterol biosynthesis in Loxodonta africana

Class: Steroid biosynthesis. Proteins placed by automatic annotation (unreviewed entries).

Member: Delta(14)-sterol reductase (EC 1.3.1.70). Genes: ENSLAFG00000010594.3 (G3T5X4)
  4,4-dimethyl-5alpha-cholesta-8,24-dien-3beta-ol + NADP(+) = 4,4-dimethyl-5alpha-cholesta-8,14,24-trien-3beta-ol + NADPH + H(+) [RHEA:18561]
  5alpha-cholest-8,14-dien-3beta-ol + NADPH + H(+) = 5alpha-cholest-8-en-3beta-ol + NADP(+) [RHEA:46456]
  4,4-dimethyl-8,14-cholestadien-3beta-ol + NADPH + H(+) = 4,4-dimethyl-5alpha-cholest-8-en-3beta-ol + NADP(+) [RHEA:46812]
Member: Delta(14)-sterol reductase (EC 1.3.1.70). Genes: ENSLAFG00000001685.3 (G3SP18)
  4,4-dimethyl-5alpha-cholesta-8,24-dien-3beta-ol + NADP(+) = 4,4-dimethyl-5alpha-cholesta-8,14,24-trien-3beta-ol + NADPH + H(+) [RHEA:18561]
  4,4-dimethyl-8,14-cholestadien-3beta-ol + NADPH + H(+) = 4,4-dimethyl-5alpha-cholest-8-en-3beta-ol + NADP(+) [RHEA:46812]
  5alpha-cholest-8,14-dien-3beta-ol + NADPH + H(+) = 5alpha-cholest-8-en-3beta-ol + NADP(+) [RHEA:46456]
Member: diphosphomevalonate decarboxylase (EC 4.1.1.33). Genes: ENSLAFG00000007196.3 (G3SZK1)
  (R)-5-diphosphomevalonate + ATP = isopentenyl diphosphate + ADP + CO2 + phosphate [RHEA:23732]
Member: 7-dehydrocholesterol reductase (EC 1.3.1.21); cholesterol-5,6-oxide hydrolase (EC 3.3.2.11). Genes: ENSLAFG00000005674.3 (G3SWP3)
  cholesterol + NADP(+) = 7-dehydrocholesterol + NADPH + H(+) [RHEA:23984]
  7-dehydrodesmosterol + NADPH + H(+) = desmosterol + NADP(+) [RHEA:46740]
  5,6alpha-epoxy-5alpha-cholestan-3beta-ol + H2O = 5alpha-cholestane-3beta,5,6beta-triol [RHEA:11964]
  5,6beta-epoxy-5beta-cholestan-3beta-ol + H2O = 5alpha-cholestane-3beta,5,6beta-triol [RHEA:15113]
